Mucin type O-glycan biosynthesis - Budorcas taxicolor (takin)
KEGG pathway btax00512
Organism: Budorcas taxicolor (takin) (Eukaryotes > Animals > Mammals > Artiodactyla)
Genes are placed on KEGG's reference pathway by orthology. The organism may not use every step.
Class: Metabolism > Glycan biosynthesis and metabolism

O-glycan biosynthesis, mucin type core (module M00056, complete in this genome)
(1) [Protein]-L-serine + UDP-N-acetyl-D-galactosamine => Tn antigen. UDP-N-acetyl-D-galactosamine + [Protein]-L-serine <=> UDP + Tn antigen (R05907, EC 2.4.1.41). Catalysed by polypeptide N-acetylgalactosaminyltransferase: GALNT3 (128043226), GALNT5 (128043779), GALNT11 (128046723), GALNTL5 (128046900), GALNT2 (128047443), GALNT4 (128048024), GALNT8 (128048251), GALNT6 (128048293), GALNT10 (128050729), GALNT12 (128052268), GALNTL6 (128052401), GALNT7 (128052555), GALNT16 (128053877), GALNT15 (128055879), GALNT14 (128055988), GALNT18 (128060423), GALNT9 (128062383), GALNT1 (128067346), GALNT17 (128068297), GALNT13 (128071508).
(2) Tn antigen => Thomsen-Friedenreich antigen. UDP-D-galactose + Tn antigen <=> UDP + Thomsen-Friedenreich antigen (R05908, EC 2.4.1.122). Catalysed by glycoprotein-N-acetylgalactosamine 3-beta-galactosyltransferase: C1GALT1 (128046594); C1GALT1-specific chaperone 1: 128055310, C1GALT1C1 (128069794).
(3) Thomsen-Friedenreich antigen => (Gal)1 (GalNAc)1 (GlcNAc)1 (Ser/Thr)1. UDP-N-acetyl-D-glucosamine + Thomsen-Friedenreich antigen <=> UDP + G00025 (R05912, EC 2.4.1.102). Catalysed by beta-1,3-galactosyl-O-glycosyl-glycoprotein beta-1,6-N-acetylglucosaminyltransferase: GCNT1 (128052861); N-acetylglucosaminyltransferase 3, mucin type: GCNT3 (128053972); beta-1,6-N-acetylglucosaminyltransferase 4: GCNT4 (128054651).
(4) From the product of step 1: Tn antigen => (GalNAc)1 (GlcNAc)1 (Ser/Thr)1. UDP-N-acetyl-D-glucosamine + Tn antigen <=> UDP + G00028 (R05909, EC 2.4.1.147). Catalysed by acetylgalactosaminyl-O-glycosyl-glycoprotein beta-1,3-N-acetylglucosaminyltransferase: B3GNT6 (128060952).
(5) (GalNAc)1 (GlcNAc)1 (Ser/Thr)1 => (GalNAc)1 (GlcNAc)2 (Ser/Thr)1. UDP-N-acetyl-D-glucosamine + G00028 <=> UDP + G00029 (R05915, EC 2.4.1.148). Catalysed by N-acetylglucosaminyltransferase 3, mucin type: GCNT3.
(6) From the product of step 1: Tn antigen => (GalNAc)1 (GlcNAc)1 (Ser/Thr)1. UDP-N-acetyl-D-glucosamine + Tn antigen <=> UDP + G00031 (R05910, EC 2.4.1.102). Catalysed by beta-1,3-galactosyl-O-glycosyl-glycoprotein beta-1,6-N-acetylglucosaminyltransferase: GCNT1.

Further reactions
* Tn antigen => Sialyl-Tn antigen. CMP-N-acetylneuraminate + Tn antigen <=> CMP + Sialyl-Tn antigen (R05911, EC 2.4.3.3). Catalysed by alpha-N-acetylgalactosaminide alpha-2,6-sialyltransferase (sialyltransferase 7A): ST6GALNAC1 (128065496).
* Thomsen-Friedenreich antigen => Sialyl T antigen. CMP-N-acetylneuraminate + Thomsen-Friedenreich antigen <=> CMP + Sialyl T antigen (R05913, EC 2.4.3.4). Catalysed by beta-galactoside alpha-2,3-sialyltransferase (sialyltransferase 4A): ST3GAL1 (128059100); beta-galactoside alpha-2,3-sialyltransferase (sialyltransferase 4B): ST3GAL2 (128062948).
* Sialyl T antigen => (Gal)1 (GalNAc)1 (Neu5Ac)2 (Ser/Thr)1. CMP-N-acetylneuraminate + Sialyl T antigen <=> CMP + G00027 (R05914, EC 2.4.3.3, 2.4.3.7). Catalysed by N-acetylgalactosaminide alpha-2,6-sialyltransferase (sialyltransferase 7C): ST6GALNAC3 (128045578); N-acetylgalactosaminide alpha-2,6-sialyltransferase (sialyltransferase 7D): ST6GALNAC4 (128055808); alpha-N-acetylgalactosaminide alpha-2,6-sialyltransferase (sialyltransferase 7A): ST6GALNAC1; alpha-N-acetylgalactosaminide alpha-2,6-sialyltransferase (sialyltransferase 7B): ST6GALNAC2 (128064884).
* Thomsen-Friedenreich antigen => (Gal)1 (GalNAc)1 (Neu5Ac)1 (Ser/Thr)1. CMP-N-acetylneuraminate + Thomsen-Friedenreich antigen <=> CMP + G10794 (R12704, EC 2.4.3.3). Catalysed by alpha-N-acetylgalactosaminide alpha-2,6-sialyltransferase (sialyltransferase 7A): ST6GALNAC1; alpha-N-acetylgalactosaminide alpha-2,6-sialyltransferase (sialyltransferase 7B): ST6GALNAC2.
* Thomsen-Friedenreich antigen => (Gal)1 (GalNAc)1 (GlcNAc)1 (Ser/Thr)1. UDP-N-acetyl-D-glucosamine + Thomsen-Friedenreich antigen <=> UDP + G13153 (R12705). Catalysed by beta-1,3-N-acetylglucosaminyltransferase 3: B3GNT3 (128051590).
* (GalNAc)1 (GlcNAc)1 (Ser/Thr)1 => (Gal)1 (GalNAc)1 (GlcNAc)1 (Ser/Thr)1. UDP-D-galactose + G00031 <=> UDP + G00032 (R07628, EC 2.4.1.-). Catalysed by beta-1,4-galactosyltransferase 5: B4GALT5 (128058198).

Modules complete in this genome
* O-glycan biosynthesis, mucin type core (M00056)
